Disease: Neurodevelopmental Disorder with Hypotonia, Dysmorphic Facies, and Skin Abnormalities
Species: Mus musculus
Database: Rat Genome Database disease ontology annotations
Description: An autosomal recessive disorder characterized by severe global developmental delay with impaired intellectual development and poor or absent speech. Affected individuals have dysmorphic facies, including large abnormally shaped ears and strabismus, hypotonia, and dry skin with keratosis pilaris. Caused by homozygous or compound heterozygous mutation in the PGM2L1 gene on chromosome 11q13.
Identifier: DOID:9003945
Synonyms: NEDHFS
Parent terms: is a Facies; is a Skin Abnormalities; is a Neurodevelopmental Disorders; is a Muscle Hypotonia
Evidence codes: ISO sequence orthology

Genes annotated directly (1):
- Pgm2l1 (phosphoglucomutase 2-like 1): ISO from OMIM; ISO from ClinVar PMID:25741868
